Pyruvate fermentation to lactate in Bifidobacterium castoris

Class: Fermentation. Proteins placed by automatic annotation (unreviewed entries).

Sub-pathway: (S)-lactate from pyruvate
Step 1 of 1: L-lactate dehydrogenase (EC 1.1.1.27). Genes: ldh (D2E22_1175, A0A430F6R6)
  (S)-lactate + NAD(+) = pyruvate + NADH + H(+) [RHEA:23444]
